A KEGG organism pathway
Organism: Halyomorpha halys (brown marmorated stink bug) (Eukaryotes > Animals > Insects > other Insecta)
Genes are placed on KEGG's reference pathway by orthology. The organism may not use every step.

Interactions and regulation (reference wiring, genes placed by orthology):
- fng activates and inhibits N.
- N activates dx.
- N is linked to Su(H) via Notch intracellular domain.
- Su(H) binds Bx42.
- Su(H) induces expression of 106690547 [HEY].
- Delta activates N.
- Ser/106692289 [JAG1] activates and inhibits N.
- Tace activates N.
- numb inhibits N.
- The complex of aph-1 + Psn + pen-2 + Nct activates N.
- nej/Gcn5 activates Su(H).
- dsh inhibits N.
- spen inhibits Su(H).
- The complex of HDAC1 + CtBP inhibits Su(H).
- The complex of HDAC1 + gro/106684956 [GRO] inhibits Su(H).
- The complex of HDAC1 + 106680563 [CIR] inhibits Su(H).
- Atx-1 inhibits Su(H).

Genes:
- dsh (106683196): segment polarity protein dishevelled [K02353]
- N (106687128): Notch 1 [K02599]
- CtBP (106686043): C-terminal binding protein [K04496; EC 1.1.1.428]
- gro (106680422): groucho [K04497]
- 106684956: groucho [K04497]
- nej (106683521): E1A/CREB-binding protein [K04498; EC 2.3.1.48]
- Psn (106684899): presenilin 1 [K04505; EC 3.4.23.-]
- fng (106685149): fringe [K05948; EC 2.4.1.222]
- Delta (106688467): delta [K06051]
- 106692289: jagged-1 [K06052]
- Ser (112211850): jagged-1 [K06052]
- Su(H) (106685506): recombining binding protein suppressor of hairless [K06053]
- numb (106691594): numb [K06057]
- dx (106680816): deltex [K06058; EC 2.3.2.27]
- Tace (106685230): disintegrin and metalloproteinase domain-containing protein 17 [K06059; EC 3.4.24.86]
- Gcn5 (106679987): histone acetyltransferase [K06062; EC 2.3.1.48]
- Bx42 (106689714): SNW domain-containing protein 1 [K06063]
- 106680563: CBF1 interacting corepressor [K06066]
- HDAC1 (106691499): histone deacetylase 1/2 [K06067; EC 3.5.1.98]
- pen-2 (106683331): presenilin enhancer 2 [K06170]
- Nct (106690821): nicastrin [K06171]
- aph-1 (106689389): gamma-secretase subunit APH-1 [K06172]
- 106690547: hairy and enhancer of split related with YRPW motif [K09091]
- Atx-1 (106681221): ataxin-1 [K23616]
- spen (106687753): Msx2-interacting protein [K25100]

This pathway is Notch signaling pathway - Halyomorpha halys (brown marmorated stink bug).
KEGG pathway hhal04330
Class: Environmental Information Processing > Signal transduction
